Organism: Psychroflexus torquis ATCC 700755. Proteins placed by automatic annotation (unreviewed entries).

Sub-pathway: lipid IV(A) from (3R)-3-hydroxytetradecanoyl-[acyl-carrier-protein] and UDP-N-acetyl-alpha-D-glucosamine
Step 2 of 6: UDP-3-O-acyl-N-acetylglucosamine deacetylase (EC 3.5.1.108); 3-hydroxyacyl-[acyl-carrier-protein] dehydratase (EC 4.2.1.59). Genes: fabZ (P700755_003876, K4IJC5)
  a UDP-3-O-[(3R)-3-hydroxyacyl]-N-acetyl-alpha-D-glucosamine + H2O = a UDP-3-O-[(3R)-3-hydroxyacyl]-alpha-D-glucosamine + acetate [RHEA:67816]
  a (3R)-hydroxyacyl-[ACP] = a (2E)-enoyl-[ACP] + H2O [RHEA:13097]
Step 6 of 6: tetraacyldisaccharide 4'-kinase (EC 2.7.1.130). Genes: lpxK (P700755_003342, K4IJL1)
  a lipid A disaccharide + ATP = a lipid IVA + ADP + H(+) [RHEA:67840]

Pathway: lipid IV(A) biosynthesis (glycolipid biosynthesis) in Psychroflexus torquis ATCC 700755.
